Protein lipoylation via exogenous pathway in Steinernema carpocapsae

Class: Protein modification. Proteins placed by automatic annotation (unreviewed entries).

Other members. Genes: L596_012065 (A0A4U5NVZ9)
